Regulon: LOC107435688 targets
Species: Ziziphus jujuba
Database: PlantRegMap
Product: LOB domain-containing protein 18
Method: promoter scan with the factor's binding motif, no further support

Genes with the motif in their promoter (768):
LOC107423291, LOC107407604, LOC107408830, LOC107428080, LOC107408022, LOC107409610, LOC107406742, LOC107426179, LOC107421067, LOC107409090, LOC107412124, LOC107415612, LOC107433163, LOC107422090, LOC107432090, LOC107410033, LOC107412145, LOC107408429, LOC107432195, LOC107415160, LOC107412466, LOC107409204, LOC107416848, LOC107407562, LOC107407069,
LOC107430448, LOC107408266, LOC107424891, LOC107409224, LOC107422553, LOC107407441, LOC107408395, LOC107408272, LOC107431401, LOC107435365, TRNAA-AGC, LOC107414262, LOC107418135, LOC107424792, LOC107434324, LOC107417673, LOC107434486, LOC107407927, LOC107408307, LOC107422252, LOC107435992, LOC107409953, LOC107430249, LOC107407496, LOC107421715,
LOC107414970, LOC107423283, LOC107404589, LOC107426463, LOC107434523, LOC107421505, LOC107430361, LOC107422428, LOC107408421, LOC107433124, TRNAF-GAA, LOC107423377, LOC107408731, LOC107407902, LOC107416750, LOC107421551, LOC107434701, LOC107434610, LOC107431530, LOC107407857, LOC107432522, LOC107424207, LOC107418433, LOC107432924, LOC107427260,
LOC107411649, LOC107416255, LOC107421453, LOC107434492, LOC107409517, LOC107431044, LOC107405400, LOC107416724, LOC107408410, LOC107416336, LOC107407907, LOC107410577, LOC107412128, LOC107410527, LOC107406812, LOC107420535, LOC107423581, LOC107409003, LOC107429081, LOC107408321, LOC107407369, LOC107431336, LOC107407624, LOC107408200, LOC107409306,
LOC107415409, LOC107430311, LOC107403997, LOC107425450, LOC107415432, LOC107419603, LOC107403587, LOC107428569, LOC107406736, LOC107416325, LOC107435292, LOC107409674, LOC107416174, LOC107422935, LOC107416685, LOC107409463, LOC107420084, LOC107407625, LOC107413628, LOC107418062, LOC107428385, LOC107430585, LOC107434416, LOC107423510, LOC107408082,
TRNAQ-CUG, LOC107409501, LOC107434003, LOC107425080, LOC107420322, LOC107415766, LOC107427445, LOC107406546, LOC107409267, LOC107434045, LOC107407370, LOC107419746, LOC107417961, LOC107406770, LOC107412287, LOC107412775, LOC107427421, LOC107409677, LOC107403536, LOC107403298, LOC107404556, LOC107407936, LOC107414063, LOC107408038, LOC107408206,
LOC107407620, LOC107423382, LOC107421282, LOC107429817, LOC107409248, LOC107426091, LOC107424582, LOC107410099, LOC107424972, LOC107405459, LOC107433231, LOC107419254, LOC107408684, LOC107426375, LOC107424769, LOC107403782, LOC107421970, TRNAL-UAG, LOC107431072, LOC107410573, LOC107408218, LOC107426484, LOC107432683, LOC107417386, LOC107423267,
LOC107408061, LOC107408986, LOC107435090, LOC107408854, LOC107405813, LOC107424308, LOC107407736, LOC107426772, TRNAT-GGU, LOC107427660, LOC107409721, LOC107406683, LOC107413037, LOC107408277, LOC107407838, LOC107408978, LOC107426160, LOC107408438, LOC107426004, LOC107422308, LOC107420386, LOC107426597, LOC107408944, LOC107430464, LOC107434038,
LOC107409083, LOC107412263, LOC107408829, LOC107432031, LOC107404861, LOC107408744, LOC107408079, LOC107408263, LOC107407434, LOC107423072, LOC107405206, LOC107432695, LOC107424676, LOC107428818, LOC107411627, LOC107432383, LOC107433478, LOC107433041, LOC107409607, LOC107408973, LOC107407980, LOC107434487, LOC107403623, LOC107408261, LOC107416114,
LOC107406330, LOC107405560, LOC107409119, LOC107428431, LOC107412715, LOC107412672, LOC107408376, LOC107417579, LOC107430624, LOC107408632, LOC107424957, LOC107408040, LOC107409238, LOC107409133, LOC107426366, LOC107413032, TRNAK-CUU, LOC107407527, LOC107424654, LOC107435756, LOC107405110, LOC107408037, LOC107425316, LOC107406910, LOC107409449,
LOC107427852, LOC107408584, LOC107435182, LOC107407327, LOC107430449, LOC107405438, LOC107430307, LOC107408994, LOC107410218, LOC107409134, LOC107404758, LOC107417927, LOC107406320, LOC107403749, LOC107408458, LOC107414543, LOC107435781, LOC107403809, LOC107404449, LOC107411849, LOC107408164, LOC107418957, LOC107417614, LOC107429044, LOC107406500,
LOC107407533, LOC107417515, LOC107419931, LOC107430114, LOC107414254, LOC107413069, LOC107422953, LOC107415128, LOC107408572, LOC107407790, LOC107423787, LOC107405666, LOC107407242, LOC107421226, LOC107434985, LOC107406133, LOC107409601, LOC107428438, LOC107408322, LOC107435856, LOC107427777, LOC107412279, LOC107424880, LOC107427021, LOC107432206,
LOC107423387, LOC107409675, LOC107424883, LOC107410811, LOC107404727, LOC107428371, LOC107414632, LOC107426701, LOC107425148, LOC107416880, LOC107408101, TRNAA-UGC, LOC107429576, LOC107409578, LOC107408927, LOC107407623, LOC107409273, LOC107426727, LOC107427257, LOC107426880, LOC107425451, LOC107426690, LOC107405628, LOC107406216, LOC107433550,
LOC107416538, LOC107428505, LOC107428019, LOC107423494, LOC107406560, LOC107405811, LOC107429238, LOC107408383, LOC107432189, LOC107409094, LOC107407596, LOC107430969, LOC107426551, LOC107410204, LOC107435136, LOC107408126, LOC107407050, LOC107408796, LOC107403308, LOC107409209, LOC107426856, LOC107407548, LOC107407714, LOC107421942, LOC107408045,
LOC107411683, LOC107427272, LOC107424132, TRNAR-CCU, LOC107406814, LOC107414278, LOC107409127, LOC107410847, LOC107408113, LOC107432205, LOC107424443, LOC107408919, LOC107421610, LOC107432230, LOC107408553, LOC107407597, LOC107429450, LOC107409515, LOC107409365, LOC107412712, LOC107435606, LOC107407251, LOC107420487, LOC107407827, LOC107422826,
LOC107409150, LOC107423962, LOC107435369, LOC107409631, LOC107409069, LOC107425229, LOC107407469, LOC107416149, LOC107410375, LOC107422240, LOC107412455, LOC107409543, LOC107409001, LOC107421001, LOC107407526, LOC107411385, LOC107409387, LOC107434470, LOC107420877, LOC107429827, LOC107414985, LOC107425209, LOC107408985, LOC107418765, LOC107408267,
LOC107405380, TRNAP-UGG, LOC107419717, LOC107428642, LOC107435972, LOC107420723, LOC107410516, LOC107408368, LOC107418852, LOC107419040, LOC107413136, LOC107426508, LOC107431592, LOC107419713, LOC107431430, LOC107407031, LOC107409399, LOC107426990, LOC107410495, LOC107424280, LOC107408892, LOC107412863, LOC107432079, LOC107413362, LOC107433715,
LOC107429274, LOC107430360, LOC107428222, LOC107425557, LOC107415703, LOC107427561, LOC107408296, LOC107418035, LOC107433464, LOC107408430, LOC107414693, LOC107425812, LOC107414153, LOC107416335, LOC107415731, LOC107417280, LOC107409111, LOC107418214, LOC107409158, LOC107426285, LOC107408385, LOC107423420, LOC107427363, LOC107433135, LOC107424440,
LOC107421200, LOC107425678, LOC107410259, LOC107414722, LOC107410829, LOC107420608, LOC107409397, LOC107408845, LOC107434447, LOC107432091, LOC107408360, LOC107428487, LOC107408499, LOC107409507, LOC107420999, LOC107423001, LOC107409590, LOC107424096, LOC107421965, LOC107408388, LOC107419883, LOC107431080, LOC107406884, LOC107420027, LOC107408952,
LOC107414290, LOC107416285, LOC107432290, LOC107435063, LOC107409646, LOC107411333, LOC107406753, LOC107405455, LOC107420259, LOC107417230, TRNAA-CGC, LOC107413578, LOC107417006, LOC107410468, LOC107416306, LOC107423262, LOC107435801, LOC107434469, LOC107409686, LOC107415035, LOC107422054, LOC107432331, LOC107414163, LOC107412674, LOC107407457,
LOC107428595, LOC107425390, LOC107427360, LOC107431636, LOC107435583, LOC107410632, LOC107421222, LOC107410088, LOC107420918, LOC107433462, LOC107409114, LOC107407244, LOC107422241, LOC107407034, LOC107419803, LOC107409290, LOC107430133, LOC107407858, LOC107408645, LOC107403981, LOC107432845, LOC107432117, LOC107420844, TRNAE-CUC, LOC107409747,
LOC107428396, LOC107433972, LOC107409569, LOC107419011, LOC107405965, LOC107418448, LOC107427636, LOC107418499, LOC107407171, LOC107417643, LOC107421225, LOC107435482, LOC107415354, LOC107429775, LOC107406919, LOC107404204, LOC107413389, LOC107410324, LOC107428303, LOC107408826, LOC107431109, LOC107434163, LOC107414715, LOC107421411, LOC107416541,
LOC107408470, LOC107408972, LOC107404097, LOC107404020, LOC107420867, LOC107408318, LOC107408369, LOC107407475, LOC107433820, LOC107429378, LOC107435942, LOC107409455, LOC107407495, LOC107419334, LOC107419084, LOC107408353, LOC107407691, LOC107408332, LOC107411384, LOC107408627, LOC107425196, LOC107418955, LOC107435660, LOC107435085, LOC107403730,
LOC107409464, LOC107426598, LOC107418782, LOC107408551, LOC107407383, LOC107415536, LOC107434225, LOC107408506, LOC107408364, LOC107423423, LOC107415060, LOC107409213, LOC107412708, LOC107408053, LOC107408484, LOC107419751, LOC107409037, LOC107428051, LOC107408670, LOC107431202, LOC107417513, LOC107431195, LOC107412881, LOC107416636, LOC107408668,
LOC107409067, LOC107410629, LOC107431567, LOC107433921, LOC107421435, LOC107424519, LOC107415172, LOC107403641, LOC107409039, LOC107412731, LOC107407500, LOC107408605, LOC107407903, LOC107429596, LOC107434468, LOC107404102, LOC107403259, LOC107409382, LOC107407904, LOC107422316, LOC107423779, LOC107428381, LOC107411623, LOC107432807, LOC107427549,
LOC107431696, LOC107418180, LOC107408371, LOC107431798, LOC107407247, LOC107429777, LOC107412309, LOC107410584, LOC107409965, LOC107416386, LOC107417613, LOC107413490, LOC107407182, LOC107408825, LOC107412760, LOC107429987, LOC107409314, LOC107422721, LOC107409243, LOC107422626, LOC107410789, LOC107411062, LOC107417428, LOC107418853, LOC107419039,
LOC107423663, LOC107421113, LOC107413343, LOC107435674, LOC107408269, LOC107411979, LOC107408603, LOC107408265, LOC107409260, LOC107423292, LOC107432730, LOC107431758, LOC107408542, LOC107424140, LOC107420491, LOC107407906, LOC107408560, LOC107428112, LOC107430808, LOC107405895, LOC107404115, LOC107410827, LOC107428210, LOC107409196, LOC107407828,
LOC107416539, LOC107404163, LOC107407919, LOC107406335, LOC107408140, LOC107410681, LOC107409294, LOC107429369, TRNAM-CAU, LOC107424796, LOC107431220, LOC107410323, LOC107409187, LOC107403451, LOC107408722, LOC107429379, LOC107434996, LOC107419440, LOC107434728, LOC107430527, LOC107409616, LOC107434128, LOC107420717, LOC107429936, LOC107432976,
LOC107430354, LOC107431334, LOC107435643, LOC107409029, LOC107434036, LOC107409460, LOC107433942, LOC107421363, LOC107423495, LOC107407052, LOC107432141, LOC107403990, LOC107408573, LOC107403575, LOC107411276, LOC107420685, LOC107409300, LOC107407971, LOC107407947, LOC107409068, LOC107407952, LOC107409340, LOC107407149, LOC107406649, LOC107426662,
LOC107426483, LOC107434062, LOC107429476, TRNAR-ACG, LOC107405700, LOC107407109, LOC107407918, LOC107408699, LOC107431298, LOC107414878, LOC107417598, LOC107408918, LOC107408704, LOC107414279, LOC107422357, LOC107408260, LOC107429419, LOC107428975, LOC107409082, LOC107407742, LOC107408308, LOC107407243, LOC107434984, LOC107409160, LOC107407494,
LOC107430413, LOC107406877, LOC107409621, LOC107435130, LOC107426667, LOC107416683, LOC107408893, LOC107434997, LOC107415381, LOC107428330, LOC107408648, LOC107412506, LOC107426451, LOC107416947, LOC107403520, LOC107405677, LOC107434810, LOC107408835
